Organism: Capra hircus. Proteins placed by automatic annotation (unreviewed entries).

Sub-pathway: D-ribose 5-phosphate from D-ribulose 5-phosphate (non-oxidative stage)
Step 1 of 1: ribose-5-phosphate isomerase (EC 5.3.1.6). Genes: RPIA (A0A452EW62)
  aldehydo-D-ribose 5-phosphate = D-ribulose 5-phosphate [RHEA:14657]

Sub-pathway: D-glyceraldehyde 3-phosphate and beta-D-fructose 6-phosphate from D-ribose 5-phosphate and D-xylulose 5-phosphate (non-oxidative stage)
Step 2 of 3: transaldolase (EC 2.2.1.2). Genes: TALDO (H9TKZ8), LOC102184409 (A0A452E613)
  D-sedoheptulose 7-phosphate + D-glyceraldehyde 3-phosphate = D-erythrose 4-phosphate + beta-D-fructose 6-phosphate [RHEA:17053]

Sub-pathway: D-ribulose 5-phosphate from D-glucose 6-phosphate (oxidative stage)
Step 1 of 3: glucose-6-phosphate dehydrogenase (NADP(+)) (EC 1.1.1.49); glucose-6-phosphate dehydrogenase [NAD(P)(+)] (EC 1.1.1.363). Genes: G6PD (A0A452ENU2)
  D-glucose 6-phosphate + NADP(+) = 6-phospho-D-glucono-1,5-lactone + NADPH + H(+) [RHEA:15841]
Step 2 of 3: 6-phosphogluconolactonase (EC 3.1.1.31). Genes: PGLS (A0A452FZF1)
  6-phospho-D-glucono-1,5-lactone + H2O = 6-phospho-D-gluconate + H(+) [RHEA:12556]
Step 2 of 3: 6-phosphogluconolactonase (EC 3.1.1.31); glucose-6-phosphate dehydrogenase (NADP(+)) (EC 1.1.1.49); glucose-6-phosphate dehydrogenase [NAD(P)(+)] (EC 1.1.1.363); glucose 1-dehydrogenase [NAD(P)(+)] (EC 1.1.1.47). Genes: H6PD (A0A452EKZ6)
  6-phospho-D-glucono-1,5-lactone + H2O = 6-phospho-D-gluconate + H(+) [RHEA:12556]
  D-glucose 6-phosphate + NADP(+) = 6-phospho-D-glucono-1,5-lactone + NADPH + H(+) [RHEA:15841]
  D-glucose 6-phosphate + NAD(+) = 6-phospho-D-glucono-1,5-lactone + NADH + H(+) [RHEA:38215]
  D-glucose + NAD(+) = D-glucono-1,5-lactone + NADH + H(+) [RHEA:14293]
  D-glucose 6-sulfate + NADP(+) = 6-sulfo-D-glucono-1,5-lactone + NADPH + H(+) [RHEA:62080]
  D-galactose 6-phosphate + NADP(+) = 6-phospho-D-galactono-1,5-lactone + NADPH + H(+) [RHEA:62072]
  D-glucosamine 6-phosphate + NADP(+) = 2-amino-2-deoxy-6-phospho-D-glucono-1,5-lactone + NADPH + 2 H(+) [RHEA:62088]
  2-deoxy-D-glucose 6-phosphate + NADP(+) = 2-deoxy-6-phospho-D-glucono-1,5-lactone + NADPH + H(+) [RHEA:62068]
  D-galactose 6-phosphate + NAD(+) = 6-phospho-D-galactono-1,5-lactone + NADH + H(+) [RHEA:62076]
  2-deoxy-D-glucose 6-phosphate + NAD(+) = 2-deoxy-6-phospho-D-glucono-1,5-lactone + NADH + H(+) [RHEA:62064]
  D-glucose + NADP(+) = D-glucono-1,5-lactone + NADPH + H(+) [RHEA:14405]
Step 2 of 3: 6-phosphogluconolactonase (EC 3.1.1.31); glucose-6-phosphate dehydrogenase (NADP(+)) (EC 1.1.1.49); glucose-6-phosphate dehydrogenase [NAD(P)(+)] (EC 1.1.1.363); glucose 1-dehydrogenase [NAD(P)(+)] (EC 1.1.1.47). Genes: H6PD (A0A452EKG3)
  6-phospho-D-glucono-1,5-lactone + H2O = 6-phospho-D-gluconate + H(+) [RHEA:12556]
  D-glucose 6-phosphate + NADP(+) = 6-phospho-D-glucono-1,5-lactone + NADPH + H(+) [RHEA:15841]
  D-glucose 6-phosphate + NAD(+) = 6-phospho-D-glucono-1,5-lactone + NADH + H(+) [RHEA:38215]
  2-deoxy-D-glucose 6-phosphate + NADP(+) = 2-deoxy-6-phospho-D-glucono-1,5-lactone + NADPH + H(+) [RHEA:62068]
  2-deoxy-D-glucose 6-phosphate + NAD(+) = 2-deoxy-6-phospho-D-glucono-1,5-lactone + NADH + H(+) [RHEA:62064]
  D-galactose 6-phosphate + NAD(+) = 6-phospho-D-galactono-1,5-lactone + NADH + H(+) [RHEA:62076]
  D-glucose + NADP(+) = D-glucono-1,5-lactone + NADPH + H(+) [RHEA:14405]
  D-glucose 6-sulfate + NADP(+) = 6-sulfo-D-glucono-1,5-lactone + NADPH + H(+) [RHEA:62080]
  D-glucose + NAD(+) = D-glucono-1,5-lactone + NADH + H(+) [RHEA:14293]
  D-galactose 6-phosphate + NADP(+) = 6-phospho-D-galactono-1,5-lactone + NADPH + H(+) [RHEA:62072]
  D-glucosamine 6-phosphate + NADP(+) = 2-amino-2-deoxy-6-phospho-D-glucono-1,5-lactone + NADPH + 2 H(+) [RHEA:62088]
Step 2 of 3: 6-phosphogluconolactonase (EC 3.1.1.31); glucose-6-phosphate dehydrogenase (NADP(+)) (EC 1.1.1.49); glucose-6-phosphate dehydrogenase [NAD(P)(+)] (EC 1.1.1.363); glucose 1-dehydrogenase [NAD(P)(+)] (EC 1.1.1.47). Genes: H6PD (A0A452EKR8)
  6-phospho-D-glucono-1,5-lactone + H2O = 6-phospho-D-gluconate + H(+) [RHEA:12556]
  D-glucose 6-phosphate + NADP(+) = 6-phospho-D-glucono-1,5-lactone + NADPH + H(+) [RHEA:15841]
  D-glucose 6-phosphate + NAD(+) = 6-phospho-D-glucono-1,5-lactone + NADH + H(+) [RHEA:38215]
  D-glucosamine 6-phosphate + NADP(+) = 2-amino-2-deoxy-6-phospho-D-glucono-1,5-lactone + NADPH + 2 H(+) [RHEA:62088]
  D-glucose + NAD(+) = D-glucono-1,5-lactone + NADH + H(+) [RHEA:14293]
  D-glucose 6-sulfate + NADP(+) = 6-sulfo-D-glucono-1,5-lactone + NADPH + H(+) [RHEA:62080]
  D-galactose 6-phosphate + NADP(+) = 6-phospho-D-galactono-1,5-lactone + NADPH + H(+) [RHEA:62072]
  D-glucose + NADP(+) = D-glucono-1,5-lactone + NADPH + H(+) [RHEA:14405]
  2-deoxy-D-glucose 6-phosphate + NAD(+) = 2-deoxy-6-phospho-D-glucono-1,5-lactone + NADH + H(+) [RHEA:62064]
  D-galactose 6-phosphate + NAD(+) = 6-phospho-D-galactono-1,5-lactone + NADH + H(+) [RHEA:62076]
  2-deoxy-D-glucose 6-phosphate + NADP(+) = 2-deoxy-6-phospho-D-glucono-1,5-lactone + NADPH + H(+) [RHEA:62068]
Step 3 of 3: phosphogluconate dehydrogenase (NADP(+)-dependent, decarboxylating) (EC 1.1.1.44). Genes: PGD (A0A452G6D2)
  6-phospho-D-gluconate + NADP(+) = D-ribulose 5-phosphate + CO2 + NADPH [RHEA:10116]

Not placed at a step:
Other members. Genes: RPIA (A0A452EW09), ENSCHIG00000027060.1 (A0A452GAT1)

Pathway: pentose phosphate pathway (carbohydrate degradation) in Capra hircus.
